EMBL GEMs Salimicrobium flavidum DSM 23127: Transport, Inner Membrane
Organism: Salimicrobium flavidum DSM 23127
103 reactions and 31 genes.
The model file names no subsystems; reactions are grouped by the subsystem or pathway that their identifiers have in BiGG, VMH, KEGG or MetaCyc, so a group may be only a fragment of its pathway.

1. 2-Acyl-sn-glycero-3-phosphatidate (n-C12:0) transporter via facilitated diffusion (periplasm) (2AGPA120tipp)
   2-dodecanoyl-sn-glycerol 3-phosphate [periplasm] -> 2-dodecanoyl-sn-glycerol 3-phosphate [cytosol]

2. 2-Acyl-sn-glycero-3-phosphatidate (n-C16:1) transporter via facilitated diffusion (periplasm) (2AGPA161tipp)
   2-hexadec-9-enoyl-sn-glycerol 3-phosphate [periplasm] -> 2-hexadec-9-enoyl-sn-glycerol 3-phosphate [cytosol]

3. 2-Acyl-sn-glycero-3-phosphatidate (n-C18:0) transporter via facilitated diffusion (periplasm) (2AGPA180tipp)
   2-octadecanoyl-sn-glycerol 3-phosphate [periplasm] -> 2-octadecanoyl-sn-glycerol 3-phosphate [cytosol]

4. 2-Acyl-sn-glycero-3-phosphatidate (n-C18:1) transporter via facilitated diffusion (periplasm) (2AGPA181tipp)
   2-octadec-11-enoyl-sn-glycerol 3-phosphate [periplasm] -> 2-octadec-11-enoyl-sn-glycerol 3-phosphate [cytosol]

5. 2-Acyl-sn-glycero-3-phosphoethanolamine (n-C12:0) transporter via facilitated diffusion (periplasm) (2AGPE120tipp)
   2-Acyl-sn-glycero-3-phosphoethanolamine (n-C12:0) [periplasm] -> 2-Acyl-sn-glycero-3-phosphoethanolamine (n-C12:0) [cytosol]

6. 2-Acyl-sn-glycero-3-phosphoethanolamine (n-C14:0) transporter via facilitated diffusion (periplasm) (2AGPE140tipp)
   2-Acyl-sn-glycero-3-phosphoethanolamine (n-C14:0) [periplasm] -> 2-Acyl-sn-glycero-3-phosphoethanolamine (n-C14:0) [cytosol]

7. 2-Acyl-sn-glycero-3-phosphoethanolamine (n-C16:0) transporter via facilitated diffusion (periplasm) (2AGPE160tipp)
   2-Acyl-sn-glycero-3-phosphoethanolamine (n-C16:0) [periplasm] -> 2-Acyl-sn-glycero-3-phosphoethanolamine (n-C16:0) [cytosol]

8. 2-Acyl-sn-glycero-3-phosphoethanolamine (n-C16:1) transporter via facilitated diffusion (periplasm) (2AGPE161tipp)
   2-Acyl-sn-glycero-3-phosphoethanolamine (n-C16:1) [periplasm] -> 2-Acyl-sn-glycero-3-phosphoethanolamine (n-C16:1) [cytosol]

9. 2-Acyl-sn-glycero-3-phosphoethanolamine (n-C18:0) transporter via facilitated diffusion (periplasm) (2AGPE180tipp)
   2-Acyl-sn-glycero-3-phosphoethanolamine (n-C18:0) [periplasm] -> 2-Acyl-sn-glycero-3-phosphoethanolamine (n-C18:0) [cytosol]

10. 2-Acyl-sn-glycero-3-phosphoethanolamine (n-C18:1) transporter via facilitated diffusion (periplasm) (2AGPE181tipp)
   2-Acyl-sn-glycero-3-phosphoethanolamine (n-C18:1) [periplasm] -> 2-Acyl-sn-glycero-3-phosphoethanolamine (n-C18:1) [cytosol]

11. 2-Acyl-sn-glycero-3-phosphoglycerol (n-C12:0) transporter via facilitated diffusion (periplasm) (2AGPG120tipp)
   2-Acyl-sn-glycero-3-phosphoglycerol (n-C12:0) [periplasm] -> 2-Acyl-sn-glycero-3-phosphoglycerol (n-C12:0) [cytosol]

12. 2-Acyl-sn-glycero-3-phosphoglycerol (n-C14:0) transporter via facilitated diffusion (periplasm) (2AGPG140tipp)
   2-Acyl-sn-glycero-3-phosphoglycerol (n-C14:0) [periplasm] -> 2-Acyl-sn-glycero-3-phosphoglycerol (n-C14:0) [cytosol]

13. 2-Acyl-sn-glycero-3-phosphoglycerol (n-C14:1) transporter via facilitated diffusion (periplasm) (2AGPG141tipp)
   2-Acyl-sn-glycero-3-phosphoglycerol (n-C14:1) [periplasm] -> 2-Acyl-sn-glycero-3-phosphoglycerol (n-C14:1) [cytosol]

14. 2-Acyl-sn-glycero-3-phosphoglycerol (n-C16:0) transporter via facilitated diffusion (periplasm) (2AGPG160tipp)
   2-Acyl-sn-glycero-3-phosphoglycerol (n-C16:0) [periplasm] -> 2-Acyl-sn-glycero-3-phosphoglycerol (n-C16:0) [cytosol]

15. 2-Acyl-sn-glycero-3-phosphoglycerol (n-C16:1) transporter via facilitated diffusion (periplasm) (2AGPG161tipp)
   2-Acyl-sn-glycero-3-phosphoglycerol (n-C16:1) [periplasm] -> 2-Acyl-sn-glycero-3-phosphoglycerol (n-C16:1) [cytosol]

16. 2-Acyl-sn-glycero-3-phosphoglycerol (n-C18:0) transporter via facilitated diffusion (periplasm) (2AGPG180tipp)
   2-Acyl-sn-glycero-3-phosphoglycerol (n-C18:0) [periplasm] -> 2-Acyl-sn-glycero-3-phosphoglycerol (n-C18:0) [cytosol]

17. 2-Acyl-sn-glycero-3-phosphoglycerol (n-C18:1) transporter via facilitated diffusion (periplasm) (2AGPG181tipp)
   2-Acyl-sn-glycero-3-phosphoglycerol (n-C18:1) [periplasm] -> 2-Acyl-sn-glycero-3-phosphoglycerol (n-C18:1) [cytosol]

18. 2DHGLCNkt tpp (2DHGLCNkt_tpp)
   H+ [periplasm] + 2-Dehydro-D-gluconate [periplasm] -> H+ [cytosol] + 2-Dehydro-D-gluconate [cytosol]

19. H+/Isovalerate symport (periplasm) (3MBt2pp)
   H+ [periplasm] + 3-Methylbutanoic acid [periplasm] -> H+ [cytosol] + 3-Methylbutanoic acid [cytosol]
   Genes: WP_076557600.1

20. Na+/Isovalerate symport (periplasm) (3MBt4pp)
   Sodium [periplasm] + 3-Methylbutanoic acid [periplasm] -> Sodium [cytosol] + 3-Methylbutanoic acid [cytosol]
   Genes: WP_076557600.1

21. 4-hydroxybenzoaldehyde transport in via proton symport  (periplasm) (4HBALDt2pp)
   H+ [periplasm] + 4-Hydroxybenzaldehyde [periplasm] -> H+ [cytosol] + 4-Hydroxybenzaldehyde [cytosol]

22. 4 hydroxyphenylacetate transport in via proton symport periplasm (4HOXPACt2pp)
   H+ [periplasm] + 4-Hydroxyphenylacetate [periplasm] -> H+ [cytosol] + 4-Hydroxyphenylacetate [cytosol]
   Genes: WP_076557196.1

23. 5-Dehydro-D-gluconate transport via proton symport, reversible (periplasm) (5DGLCNt2rpp)
   5-Dehydro-D-gluconate [periplasm] + H+ [periplasm] <-> 5-Dehydro-D-gluconate [cytosol] + H+ [cytosol]

24. Acetate reversible transport via proton symport (periplasm) (ACt2rpp)
   Acetate [periplasm] + H+ [periplasm] <-> Acetate [cytosol] + H+ [cytosol]
   Genes: WP_076557600.1

25. Na+/Acetate symport (periplasm) (ACt4pp)
   Acetate [periplasm] + Sodium [periplasm] <-> Acetate [cytosol] + Sodium [cytosol]
   Genes: WP_076557600.1

26. Adenosine transport in via proton symport (periplasm) (ADNt2pp)
   Adenosine [periplasm] + H+ [periplasm] <-> Adenosine [cytosol] + H+ [cytosol]
   Genes: WP_076558588.1

27. D-alanyl-D-alanine (DalaDala) transport via ABC system (periplasm) (ALAALAabcpp)
   ATP [cytosol] + H2O [cytosol] + D-Alanyl-D-alanine [periplasm] -> ADP [cytosol] + D-Alanyl-D-alanine [cytosol] + H+ [cytosol] + Phosphate [cytosol]

28. L-aspartate transport in via proton symport (periplasm) (ASPt2pp)
   L-Aspartate [periplasm] + H+ [periplasm] -> L-Aspartate [cytosol] + H+ [cytosol]
   Genes: WP_076560147.1

29. Butanol transport via proton symport (periplasm) (BTOHt2rpp)
   H+ [periplasm] + Butanol [periplasm] <-> H+ [cytosol] + Butanol [cytosol]

30. Butyrate transport via proton symport, reversible (periplasm) (BUTt2rpp)
   Butyrate (n-C4:0) [periplasm] + H+ [periplasm] <-> Butyrate (n-C4:0) [cytosol] + H+ [cytosol]
   Genes: WP_076557600.1

31. Butyrate transport via sodium symport (periplasm) (BUTt4pp)
   Butyrate (n-C4:0) [periplasm] + Sodium [periplasm] -> Butyrate (n-C4:0) [cytosol] + Sodium [cytosol]
   Genes: WP_076557600.1

32. Benzaldehyde transport in via proton symport (periplasm) (BZALt2pp)
   H+ [periplasm] + Benzaldehyde [periplasm] -> H+ [cytosol] + Benzaldehyde [cytosol]

33. Cellobiose transport via PEPPyr PTS (CELBpts)
   Phosphoenolpyruvate [cytosol] + Cellobiose [extracellular space] -> Pyruvate [cytosol] + 6pgg c [cytosol]

34. Pyruvate reversible transport via proton symport (periplasm) (PYRt2rpp)
   H+ [periplasm] + Pyruvate [periplasm] <-> H+ [cytosol] + Pyruvate [cytosol]
   Genes: WP_076557600.1

35. CO2 transporter via diffusion (periplasm) (CO2tpp)
   CO2 [periplasm] <-> CO2 [cytosol]
   Genes: none (spontaneous)

36. L-carnitine outward transport (H+ antiport) (CRNt2rpp)
   L-Carnitine [periplasm] + H+ [periplasm] <-> L-Carnitine [cytosol] + H+ [cytosol]

37. Cytidine transport in via proton symport (periplasm) (CYTDt2pp)
   Cytidine [periplasm] + H+ [periplasm] <-> Cytidine [cytosol] + H+ [cytosol]
   Genes: WP_076558588.1

38. Deoxyadenosine transport in via proton symport (periplasm) (DADNt2pp)
   Deoxyadenosine [periplasm] + H+ [periplasm] -> Deoxyadenosine [cytosol] + H+ [cytosol]
   Genes: WP_076558588.1

39. D-arabinose transport via proton antiport (periplasm) (DARBt3ipp)
   H+ [periplasm] + D Arabinose [cytosol] -> H+ [cytosol] + D Arabinose [periplasm]
   Genes: WP_076559538.1

40. Deoxycytidine transport in via proton symport (periplasm) (DCYTt2pp)
   Deoxycytidine [periplasm] + H+ [periplasm] -> Deoxycytidine [cytosol] + H+ [cytosol]
   Genes: WP_076558588.1

41. Deoxyuridine transport in via proton symport (periplasm) (DURIt2pp)
   Deoxyuridine [periplasm] + H+ [periplasm] -> Deoxyuridine [cytosol] + H+ [cytosol]
   Genes: WP_076558588.1

42. Ethanol reversible transport via diffusion (periplasm) (ETOHtrpp)
   Ethanol [periplasm] <-> Ethanol [cytosol]
   Genes: none (spontaneous)

43. D-gluconate transport via proton symport, reversible (periplasm) (GLCNt2rpp)
   D-Gluconate [periplasm] + H+ [periplasm] <-> D-Gluconate [cytosol] + H+ [cytosol]
   Genes: WP_076556932.1

44. D-glucarate transport via proton symport, reversible (periplasm) (GLCRt2rpp)
   D-Glucarate [periplasm] + H+ [periplasm] <-> D-Glucarate [cytosol] + H+ [cytosol]
   Genes: WP_084193732.1

45. D-glucuronate transport via proton symport, reversible (periplasm) (GLCURt2rpp)
   D-Glucuronate [periplasm] + H+ [periplasm] <-> D-Glucuronate [cytosol] + H+ [cytosol]

46. L-glutamate transport via proton symport, reversible (periplasm) (GLUt2rpp)
   L-Glutamate [periplasm] + H+ [periplasm] <-> L-Glutamate [cytosol] + H+ [cytosol]
   Genes: WP_076560147.1

47. Glycerol transport via channel (periplasm) (GLYCtpp)
   Glycerol [cytosol] <-> Glycerol [periplasm]
   Genes: none (spontaneous)

48. Guanine transport via diffusion (periplasm) (GUAtpp)
   Guanine [periplasm] <-> Guanine [cytosol]

49. H2O transport via diffusion (periplasm) (H2Otpp)
   H2O [periplasm] <-> H2O [cytosol]
   Genes: none (spontaneous)

50. Hydrogen transport diffusion (periplasm) (H2tpp)
   H2 [periplasm] <-> H2 [cytosol]
   Genes: none (spontaneous)

51. Hexanoate transport via proton symport, reversible (periplasm) (HEXt2rpp)
   H+ [periplasm] + Hexanoate (n-C6:0) [periplasm] <-> H+ [cytosol] + Hexanoate (n-C6:0) [cytosol]

52. Hypoxanthine transport (periplasm) (HYXNtpp)
   Hypoxanthine [periplasm] <-> Hypoxanthine [cytosol]

53. L-isoleucine reversible transport via proton symport (periplasm) (ILEt2rpp)
   H+ [periplasm] + L-Isoleucine [periplasm] <-> H+ [cytosol] + L-Isoleucine [cytosol]

54. L-cysteate transport via ABC system (periplasm) (LCYSTabcpp)
   ATP [cytosol] + H2O [cytosol] + L-Cysteate [periplasm] -> ADP [cytosol] + H+ [cytosol] + Phosphate [cytosol] + L-Cysteate [cytosol]
   Genes: (WP_076556946.1 and WP_076556947.1 and WP_076556948.1) or (WP_076559037.1 and WP_076559038.1 and WP_084193710.1)

55. L-lysine transport out via proton antiport (cytoplasm to periplasm) (LYSt3pp)
   L-Lysine [cytosol] + H+ [periplasm] -> H+ [cytosol] + L-Lysine [periplasm]
   Genes: WP_076556994.1

56. Methanol reversible transport via diffusion (periplasm) (MEOHtrpp)
   Methanol [periplasm] <-> Methanol [cytosol]
   Genes: none (spontaneous)

57. Methanesulfonate transport via ABC system (periplasm) (MSO3abcpp)
   ATP [cytosol] + H2O [cytosol] + Methanesulfonate [periplasm] -> ADP [cytosol] + H+ [cytosol] + Methanesulfonate [cytosol] + Phosphate [cytosol]
   Genes: (WP_076556946.1 and WP_076556947.1 and WP_076556948.1) or (WP_076559037.1 and WP_076559038.1 and WP_084193710.1)

58. Phosphatidate transport via ABC system (n-C12:0, periplasm) (PA120abcpp)
   ATP [cytosol] + H2O [cytosol] + 1,2-didodecanoyl-sn-glycerol 3-phosphate [cytosol] -> ADP [cytosol] + H+ [cytosol] + Phosphate [cytosol] + 1,2-didodecanoyl-sn-glycerol 3-phosphate [periplasm]
   Genes: WP_076557079.1 or WP_076559018.1

59. Phosphatidate transport via ABC system (n-C14:0, periplasm) (PA140abcpp)
   ATP [cytosol] + H2O [cytosol] + 1,2-ditetradecanoyl-sn-glycerol 3-phosphate [cytosol] -> ADP [cytosol] + H+ [cytosol] + Phosphate [cytosol] + 1,2-ditetradecanoyl-sn-glycerol 3-phosphate [periplasm]
   Genes: WP_076557079.1 or WP_076559018.1

60. Phosphatidate transport via ABC system (n-C16:0, periplasm) (PA160abcpp)
   ATP [cytosol] + H2O [cytosol] + 1,2-dihexadecanoyl-sn-glycerol 3-phosphate [cytosol] -> ADP [cytosol] + H+ [cytosol] + Phosphate [cytosol] + 1,2-dihexadecanoyl-sn-glycerol 3-phosphate [periplasm]
   Genes: WP_076557079.1 or WP_076559018.1

61. Phosphatidate transport via ABC system (n-C16:1, periplasm) (PA161abcpp)
   ATP [cytosol] + H2O [cytosol] + 1,2-dihexadec-9-enoyl-sn-glycerol 3-phosphate [cytosol] -> ADP [cytosol] + H+ [cytosol] + Phosphate [cytosol] + 1,2-dihexadec-9-enoyl-sn-glycerol 3-phosphate [periplasm]
   Genes: WP_076557079.1 or WP_076559018.1

62. Phosphatidate transport via ABC system (n-C18:0, periplasm) (PA180abcpp)
   ATP [cytosol] + H2O [cytosol] + 1,2-dioctadecanoyl-sn-glycerol 3-phosphate [cytosol] -> ADP [cytosol] + H+ [cytosol] + Phosphate [cytosol] + 1,2-dioctadecanoyl-sn-glycerol 3-phosphate [periplasm]
   Genes: WP_076557079.1 or WP_076559018.1

63. Phosphatidate transport via ABC system (n-C18:1, periplasm) (PA181abcpp)
   ATP [cytosol] + H2O [cytosol] + 1,2-dioctadec-11-enoyl-sn-glycerol 3-phosphate [cytosol] -> ADP [cytosol] + H+ [cytosol] + Phosphate [cytosol] + 1,2-dioctadec-11-enoyl-sn-glycerol 3-phosphate [periplasm]
   Genes: WP_076557079.1 or WP_076559018.1

64. Phosphatidylethanolamine transport via ABC system (n-C12:0, periplasm) (PE120abcpp)
   ATP [cytosol] + H2O [cytosol] + Phosphatidylethanolamine (didodecanoyl, n-C12:0) [cytosol] -> ADP [cytosol] + H+ [cytosol] + Phosphate [cytosol] + Phosphatidylethanolamine (didodecanoyl, n-C12:0) [periplasm]
   Genes: WP_076556802.1 or WP_076557079.1 or WP_076559018.1

65. Phosphatidylethanolamine transport via ABC system (n-C14:0, periplasm) (PE140abcpp)
   ATP [cytosol] + H2O [cytosol] + Phosphatidylethanolamine (ditetradecanoyl, n-C14:0) [cytosol] -> ADP [cytosol] + H+ [cytosol] + Phosphate [cytosol] + Phosphatidylethanolamine (ditetradecanoyl, n-C14:0) [periplasm]
   Genes: WP_076557079.1 or WP_076559018.1

66. Phosphatidylethanolamine transport via ABC system (n-C16:0, periplasm) (PE160abcpp)
   ATP [cytosol] + H2O [cytosol] + Phosphatidylethanolamine (dihexadecanoyl, n-C16:0) [cytosol] -> ADP [cytosol] + H+ [cytosol] + Phosphate [cytosol] + Phosphatidylethanolamine (dihexadecanoyl, n-C16:0) [periplasm]
   Genes: WP_076556802.1 or WP_076557079.1 or WP_076559018.1

67. Phosphatidylethanolamine transport via ABC system (n-C16:1, periplasm) (PE161abcpp)
   ATP [cytosol] + H2O [cytosol] + Phosphatidylethanolamine (dihexadec-9enoyl, n-C16:1) [cytosol] -> ADP [cytosol] + H+ [cytosol] + Phosphate [cytosol] + Phosphatidylethanolamine (dihexadec-9enoyl, n-C16:1) [periplasm]
   Genes: WP_076556802.1 or WP_076557079.1 or WP_076559018.1

68. Phosphatidylethanolamine transport via ABC system (n-C18:0, periplasm) (PE180abcpp)
   ATP [cytosol] + H2O [cytosol] + Phosphatidylethanolamine (dioctadecanoyl, n-C18:0) [cytosol] -> ADP [cytosol] + H+ [cytosol] + Phosphate [cytosol] + Phosphatidylethanolamine (dioctadecanoyl, n-C18:0) [periplasm]
   Genes: WP_076556802.1 or WP_076557079.1 or WP_076559018.1

69. Phosphatidylethanolamine transport via ABC system (n-C18:1, periplasm) (PE181abcpp)
   ATP [cytosol] + H2O [cytosol] + Phosphatidylethanolamine (dioctadec-11-enoyl, n-C18:1) [cytosol] -> ADP [cytosol] + H+ [cytosol] + Phosphate [cytosol] + Phosphatidylethanolamine (dioctadec-11-enoyl, n-C18:1) [periplasm]
   Genes: WP_076556802.1 or WP_076557079.1 or WP_076559018.1

70. Phosphatidylglycerol transport via ABC system (n-C12:0, periplasm) (PG120abcpp)
   ATP [cytosol] + H2O [cytosol] + Phosphatidylglycerol (didodecanoyl, n-C12:0) [cytosol] -> ADP [cytosol] + H+ [cytosol] + Phosphate [cytosol] + Phosphatidylglycerol (didodecanoyl, n-C12:0) [periplasm]
   Genes: WP_076557079.1 or WP_076559018.1

71. Phosphatidylglycerol transport via ABC system (n-C14:0, periplasm) (PG140abcpp)
   ATP [cytosol] + H2O [cytosol] + Phosphatidylglycerol (ditetradecanoyl, n-C14:0) [cytosol] -> ADP [cytosol] + H+ [cytosol] + Phosphate [cytosol] + Phosphatidylglycerol (ditetradecanoyl, n-C14:0) [periplasm]
   Genes: WP_076557079.1 or WP_076559018.1

72. Phosphatidylglycerol transport via ABC system (n-C14:1, periplasm) (PG141abcpp)
   ATP [cytosol] + H2O [cytosol] + Phosphatidylglycerol (ditetradec-7-enoyl, n-C14:1) [cytosol] -> ADP [cytosol] + H+ [cytosol] + Phosphate [cytosol] + Phosphatidylglycerol (ditetradec-7-enoyl, n-C14:1) [periplasm]
   Genes: WP_076557079.1 or WP_076559018.1

73. Phosphatidylglycerol transport via ABC system (n-C16:0, periplasm) (PG160abcpp)
   ATP [cytosol] + H2O [cytosol] + Phosphatidylglycerol (dihexadecanoyl, n-C16:0) [cytosol] -> ADP [cytosol] + H+ [cytosol] + Phosphate [cytosol] + Phosphatidylglycerol (dihexadecanoyl, n-C16:0) [periplasm]
   Genes: WP_076557079.1 or WP_076559018.1

74. Phosphatidylglycerol transport via ABC system (n-C16:1, periplasm) (PG161abcpp)
   ATP [cytosol] + H2O [cytosol] + Phosphatidylglycerol (dihexadec-9-enoyl, n-C16:1) [cytosol] -> ADP [cytosol] + H+ [cytosol] + Phosphate [cytosol] + Phosphatidylglycerol (dihexadec-9-enoyl, n-C16:1) [periplasm]
   Genes: WP_076557079.1 or WP_076559018.1

75. Phosphatidylglycerol transport via ABC system (n-C18:0, periplasm) (PG180abcpp)
   ATP [cytosol] + H2O [cytosol] + Phosphatidylglycerol (dioctadecanoyl, n-C18:0) [cytosol] -> ADP [cytosol] + H+ [cytosol] + Phosphate [cytosol] + Phosphatidylglycerol (dioctadecanoyl, n-C18:0) [periplasm]
   Genes: WP_076557079.1 or WP_076559018.1

76. Phosphatidylglycerol transport via ABC system (n-C18:1, periplasm) (PG181abcpp)
   ATP [cytosol] + H2O [cytosol] + Phosphatidylglycerol (dioctadec-11-enoyl, n-C18:1) [cytosol] -> ADP [cytosol] + H+ [cytosol] + Phosphate [cytosol] + Phosphatidylglycerol (dioctadec-11-enoyl, n-C18:1) [periplasm]
   Genes: WP_076557079.1 or WP_076559018.1

77. Phosphatidylglycerophosphate transport via ABC system (n-C12:0, periplasm) (PGP120abcpp)
   ATP [cytosol] + H2O [cytosol] + Phosphatidylglycerophosphate (didodecanoyl, n-C12:0) [cytosol] -> ADP [cytosol] + H+ [cytosol] + Phosphate [cytosol] + Phosphatidylglycerophosphate (didodecanoyl, n-C12:0) [periplasm]
   Genes: WP_076556802.1 or WP_076557079.1 or WP_076559018.1

78. Phosphatidylglycerophosphate transport via ABC system (n-C16:1, periplasm) (PGP161abcpp)
   ATP [cytosol] + H2O [cytosol] + Phosphatidylglycerophosphate (dihexadec-9-enoyl, n-C16:1) [cytosol] -> ADP [cytosol] + H+ [cytosol] + Phosphate [cytosol] + Phosphatidylglycerophosphate (dihexadec-9-enoyl, n-C16:1) [periplasm]
   Genes: WP_076556802.1 or WP_076557079.1 or WP_076559018.1

79. Protoheme transport via ABC system (periplasm) (PHEMEabcpp), EC 3.6.3.41
   ATP [cytosol] + H2O [cytosol] + Protoheme [cytosol] -> ADP [cytosol] + H+ [cytosol] + Phosphate [cytosol] + Protoheme [periplasm]
   Genes: WP_076556305.1 and WP_076556306.1 and WP_076556308.1

80. Pantothenate sodium symporter (periplasm) (PNTOt4pp)
   Sodium [periplasm] + (R)-Pantothenate [periplasm] -> Sodium [cytosol] + (R)-Pantothenate [cytosol]
   Genes: WP_076557590.1

81. H+/Propionate symporter (periplasm) (PPAt2pp)
   H+ [periplasm] + Propionate (n-C3:0) [periplasm] -> H+ [cytosol] + Propionate (n-C3:0) [cytosol]
   Genes: WP_076557600.1

82. Na+/Propionate symporter (periplasm) (PPAt4pp)
   Sodium [periplasm] + Propionate (n-C3:0) [periplasm] -> Sodium [cytosol] + Propionate (n-C3:0) [cytosol]
   Genes: WP_076557600.1 or WP_076560875.1

83. Na+/Proline-L symporter (periplasm) (PROt4pp)
   Sodium [periplasm] + L-Proline [periplasm] -> Sodium [cytosol] + L-Proline [cytosol]
   Genes: WP_076560875.1

84. Pyruvate transport via sodium symport (PYRt4pp)
   Sodium [periplasm] + Pyruvate [periplasm] -> Sodium [cytosol] + Pyruvate [cytosol]
   Genes: WP_076557600.1

85. Sucrose transport via PEP:Pyr  (periplasm) (SUCptspp)
   Phosphoenolpyruvate [cytosol] + Sucrose [periplasm] -> Pyruvate [cytosol] + Sucrose 6-phosphate [cytosol]
   Genes: WP_076557581.1

86. Taurine transport via ABC system (periplasm) (TAURabcpp), EC 3.6.3.36
   ATP [cytosol] + H2O [cytosol] + Taurine [periplasm] -> ADP [cytosol] + H+ [cytosol] + Phosphate [cytosol] + Taurine [cytosol]
   Genes: (WP_076556946.1 and WP_076556947.1 and WP_076556948.1) or (WP_076559037.1 and WP_076559038.1 and WP_084193710.1)

87. Thymidine transport in via proton symport (periplasm) (THMDt2pp)
   H+ [periplasm] + Thymidine [periplasm] <-> H+ [cytosol] + Thymidine [cytosol]
   Genes: WP_076558588.1

88. Toluene transport via diffusion (TOLtpp)
   Toluene [periplasm] <-> Toluene [cytosol]

89. UHBZ1t LPAREN pp RPAREN (UHBZ1t_pp)
   H+ [periplasm] + 4-Hydroxybenzoate [periplasm] <-> 4-Hydroxybenzoate [cytosol] + H+ [cytosol]

90. Uridine transport in via proton symport (periplasm) (URIt2pp)
   H+ [periplasm] + Uridine [periplasm] <-> H+ [cytosol] + Uridine [cytosol]
   Genes: WP_076558588.1

91. L-valine reversible transport via proton symport (periplasm) (VALt2rpp)
   H+ [periplasm] + L-Valine [periplasm] <-> H+ [cytosol] + L-Valine [cytosol]

92. L-cysteine export via ABC system (cytoplasm to periplasm) (CYSabc2pp), EC 3.6.3.21
   ATP [cytosol] + L-Cysteine [cytosol] + H2O [cytosol] -> ADP [cytosol] + H+ [cytosol] + Phosphate [cytosol] + L-Cysteine [periplasm]
   Genes: WP_076560096.1 and WP_076560098.1

93. L-cysteine uptake via ABC system (periplasm) (CYSabcpp), EC 3.6.3.21
   ATP [cytosol] + H2O [cytosol] + L-Cysteine [periplasm] -> ADP [cytosol] + L-Cysteine [cytosol] + H+ [cytosol] + Phosphate [cytosol]

94. L-cysteine export via facilitated transport (CYStpp)
   L-Cysteine [cytosol] -> L-Cysteine [periplasm]
   Genes: WP_076558442.1 or WP_076559622.1

95. Formate transport via proton symport (uptake only, periplasm) (FORt2pp)
   Formate [periplasm] + H+ [periplasm] -> Formate [cytosol] + H+ [cytosol]
   Genes: WP_076558316.1

96. Formate transport via diffusion (cytoplasm to periplasm) (FORtppi)
   Formate [cytosol] -> Formate [periplasm]
   Genes: WP_076558316.1

97. Oxalate:Formate antiporter (periplasm) (OXFOt4pp)
   Formate [cytosol] + Oxalate [periplasm] <-> Oxalate [cytosol] + Formate [periplasm]

98. Glutathione export via ABC system (cytoplasm to periplasm) (GTHRDabc2pp)
   ATP [cytosol] + Reduced glutathione [cytosol] + H2O [cytosol] -> ADP [cytosol] + H+ [cytosol] + Phosphate [cytosol] + Reduced glutathione [periplasm]
   Genes: WP_076560096.1 and WP_076560098.1

99. Reduced glutathione via ABC system (periplasm) (GTHRDabcpp)
   ATP [cytosol] + H2O [cytosol] + Reduced glutathione [periplasm] -> ADP [cytosol] + Reduced glutathione [cytosol] + H+ [cytosol] + Phosphate [cytosol]

100. Indole transport via proton symport, irreversible (periplasm) (INDOLEt2pp)
   H+ [cytosol] + Indole [cytosol] -> H+ [periplasm] + Indole [periplasm]
   Genes: WP_076557331.1

101. Indole transport via proton symport, reversible (periplasm) (INDOLEt2rpp)
   H+ [periplasm] + Indole [periplasm] <-> H+ [cytosol] + Indole [cytosol]

102. Spermidine transport via ABC system (periplasm) (SPMDabcpp), EC 3.6.3.31
   ATP [cytosol] + H2O [cytosol] + Spermidine [periplasm] -> ADP [cytosol] + H+ [cytosol] + Phosphate [cytosol] + Spermidine [cytosol]

103. Spermidine transport out via proton antiport (periplasm) (SPMDt3pp)
   Spermidine [cytosol] + H+ [periplasm] -> H+ [cytosol] + Spermidine [periplasm]
   Genes: WP_076557001.1 and WP_076559070.1